Glycerol degradation via glycerol kinase pathway in Chlorobaculum tepidum TLS

Class: Polyol metabolism. Proteins placed by automatic annotation (unreviewed entries).

Sub-pathway: sn-glycerol 3-phosphate from glycerol
Step 1 of 1: glycerol kinase (EC 2.7.1.30). Genes: glpK (CT0185, Q8KFY5)
  glycerol + ATP = sn-glycerol 3-phosphate + ADP + H(+) [RHEA:21644]
